Arginine and proline metabolism in Thermocrispum agreste DSM 44070
Subsystem of EMBL GEMs Thermocrispum agreste DSM 44070, a genome-scale metabolic model of Thermocrispum agreste DSM 44070. It holds 24 reactions and 26 genes.
The model file names no subsystems; reactions are grouped by the subsystem or pathway that their identifiers have in BiGG, VMH, KEGG or MetaCyc, so a group may be only a fragment of its pathway.

reaction | equation | compartment | EC | gene rule | PMID
ACOTA: Acetylornithine transaminase | N2-Acetyl-L-ornithine + 2-Oxoglutarate <=> N-Acetyl-L-glutamate 5-semialdehyde + L-Glutamate | cytosol | 2.6.1.11 | WP_051309718.1 | -
AGPR: N-acetyl-g-glutamyl-phosphate reductase | N-Acetyl-L-glutamate 5-semialdehyde + NADP+ + Phosphate <=> N-Acetyl-L-glutamyl 5-phosphate + H+ + NADPH | cytosol | 1.2.1.38 | WP_038044368.1 | -
NACODA: N-acetylornithine deacetylase | N-Acetyl-L-glutamate 5-semialdehyde + H2O => Acetate + L-Glutamate 5-semialdehyde | cytosol | - | - | -
G5SADs: L-glutamate 5-semialdehyde dehydratase (spontaneous) | L-Glutamate 5-semialdehyde => 1-Pyrroline-5-carboxylate + H+ + H2O | cytosol | - | none (spontaneous) | -
P5CD: 1-pyrroline-5-carboxylate dehydrogenase | 1-Pyrroline-5-carboxylate + 2 H2O + NAD+ => L-Glutamate + H+ + NADH | cytosol | 1.5.1.12 | WP_028847696.1 | -
ACGS: N-acetylglutamate synthase | Acetyl-CoA + L-Glutamate => N-Acetyl-L-glutamate + CoA + H+ | cytosol | 2.3.1.1 | WP_051309635.1 or WP_051309673.1 | -
ACGK: Acetylglutamate kinase | N-Acetyl-L-glutamate + ATP => N-Acetyl-L-glutamyl 5-phosphate + ADP | cytosol | 2.7.2.8 | WP_028846602.1 | -
GLU5K: Glutamate 5-kinase | ATP + L-Glutamate => ADP + L-Glutamate 5-phosphate | cytosol | 2.7.2.11 | WP_028846365.1 | -
G5SD: Glutamate-5-semialdehyde dehydrogenase | L-Glutamate 5-phosphate + H+ + NADPH => L-Glutamate 5-semialdehyde + NADP+ + Phosphate | cytosol | 1.2.1.41 | WP_028846688.1 | -
G5SD2: Glutamate 5 semialdehyde dehydrogenase | L-Glutamate 5-phosphate + H+ + NADH => L-Glutamate 5-semialdehyde + NAD+ + Phosphate | cytosol | 1.2.1.41 | WP_028846688.1 | -
P5CR: Pyrroline-5-carboxylate reductase | 1-Pyrroline-5-carboxylate + 2 H+ + NADPH => NADP+ + L-Proline | cytosol | 1.5.1.2 | WP_038044661.1 | -
PROD2: Proline dehydrogenase | FAD + L-Proline => 1-Pyrroline-5-carboxylate + FADH2 + H+ | cytosol | 1.5.99.8 | WP_028846745.1 | -
P5CRx: Pyrroline-5-carboxylate reductase(nadh) | 1-Pyrroline-5-carboxylate + 2 H+ + NADH => NAD+ + L-Proline | cytosol | 1.5.99.8 | WP_038044661.1 | -
AMPTASEPG: Aminopeptidase (pro-gly) | H2O + L-Prolinylglycine => Glycine + L-Proline | cytosol | - | WP_028848077.1 | -
CBPS: Carbamoyl-phosphate synthase (glutamine-hydrolysing) | 2 ATP + L-Glutamine + H2O + Bicarbonate => 2 ADP + Carbamoyl phosphate + L-Glutamate + 2 H+ + Phosphate | cytosol | 6.3.5.5 | WP_028846169.1 or WP_028846170.1 | -
OCBT: Ornithine carbamoyltransferase | Carbamoyl phosphate + Ornithine <=> L-Citrulline + H+ + Phosphate | cytosol | 2.1.3.3 | WP_028847854.1 | -
ARGSS: Argininosuccinate synthase | L-Aspartate + ATP + L-Citrulline => AMP + N(omega)-(L-Arginino)succinate + H+ + Diphosphate | cytosol | 6.3.4.5 | WP_028846605.1 | -
ARGSL: Argininosuccinate lyase | N(omega)-(L-Arginino)succinate <=> L-Arginine + Fumarate | cytosol | 4.3.2.1 | WP_028846605.1 or WP_038044369.1 | -
ORNTA: Ornithine transaminase | 2-Oxoglutarate + Ornithine => L-Glutamate + L-Glutamate 5-semialdehyde | cytosol | 2.6.1.13 | WP_038044240.1 | -
PTRCTA: Putrescine Transaminase | 2-Oxoglutarate + Putrescine => 4-Aminobutanal + L-Glutamate | cytosol | 2.6.1.82 | WP_028846762.1 | -
ABUTD: Aminobutyraldehyde dehydrogenase | 4-Aminobutanal + H2O + NAD+ => 4-Aminobutanoate + 2 H+ + NADH | cytosol | 1.2.1.3 | WP_028846282.1 or WP_028848841.1 | -
ABTA: 4-aminobutyrate transaminase | 4-Aminobutanoate + 2-Oxoglutarate => L-Glutamate + Succinic semialdehyde | cytosol | 2.6.1.19 | WP_028846762.1 | -
SSALx: Succinate-semialdehyde dehydrogenase (NAD) | H2O + NAD+ + Succinic semialdehyde => 2 H+ + NADH + Succinate | cytosol | 1.2.1.24 | WP_028847816.1 or WP_038044535.1 | -
SSALy: Succinate-semialdehyde dehydrogenase (NADP) | H2O + NADP+ + Succinic semialdehyde => 2 H+ + NADPH + Succinate | cytosol | 1.2.1.79 | WP_028846329.1 or WP_028846529.1 or WP_028847103.1 or WP_028847816.1 or WP_028848458.1 or WP_038044535.1 | -